MapMan bin: Cytoskeleton organisation > microtubular network > microtubule Tubulin heterodimer formation > CCT-interacting tubulin folding cofactor (PLP3)
Species: Petunia axillaris
Database: MapMan bin assignment (PLAZA 5.0)
Identifier: 20.1.2.3
Parent bin: Cytoskeleton organisation > microtubular network > microtubule Tubulin heterodimer formation

Genes assigned to this bin (1):
- Peaxi162Scf00008g03317
